Organism: Marinihelvus fidelis. Proteins placed by automatic annotation (unreviewed entries).

Sub-pathway: L-kynurenine from L-tryptophan
Step 1 of 2: tryptophan 2,3-dioxygenase (EC 1.13.11.11). Genes: kynA (F3N42_14730, A0A5N0T727)
  L-tryptophan + O2 = N-formyl-L-kynurenine [RHEA:24536]

Pathway: L-tryptophan degradation via kynurenine pathway (amino-acid degradation) in Marinihelvus fidelis.
